IMP biosynthesis via de novo pathway in Methanocella conradii HZ254

Class: Purine metabolism. Proteins placed by automatic annotation (unreviewed entries).

Sub-pathway: 5-amino-1-(5-phospho-D-ribosyl)imidazole from N(2)-formyl-N(1)-(5-phospho-D-ribosyl)glycinamide
Step 1 of 2: phosphoribosylformylglycinamidine synthase (EC 6.3.5.3). Genes: purL (Mtc_1212, H8I8R1)
  N(2)-formyl-N(1)-(5-phospho-beta-D-ribosyl)glycinamide + L-glutamine + ATP + H2O = 2-formamido-N(1)-(5-O-phospho-beta-D-ribosyl)acetamidine + L-glutamate + ADP + phosphate + H(+) [RHEA:17129]
Step 2 of 2: phosphoribosylformylglycinamidine cyclo-ligase (EC 6.3.3.1). Genes: purM (Mtc_0047, H8I5C8)
  2-formamido-N(1)-(5-O-phospho-beta-D-ribosyl)acetamidine + ATP = 5-amino-1-(5-phospho-beta-D-ribosyl)imidazole + ADP + phosphate + H(+) [RHEA:23032]

Sub-pathway: 5-amino-1-(5-phospho-D-ribosyl)imidazole-4-carboxylate from 5-amino-1-(5-phospho-D-ribosyl)imidazole (N5-CAIR route)
Step 2 of 2: 5-(carboxyamino)imidazole ribonucleotide mutase (EC 5.4.99.18). Genes: purE (Mtc_0528, H8I597)
  5-carboxyamino-1-(5-phospho-D-ribosyl)imidazole + H(+) = 5-amino-1-(5-phospho-D-ribosyl)imidazole-4-carboxylate [RHEA:13193]

Sub-pathway: 5-amino-1-(5-phospho-D-ribosyl)imidazole-4-carboxamide from 5-amino-1-(5-phospho-D-ribosyl)imidazole-4-carboxylate
Step 1 of 2: phosphoribosylaminoimidazolesuccinocarboxamide synthase (EC 6.3.2.6). Genes: purC (Mtc_0577, H8I5M3)
  5-amino-1-(5-phospho-D-ribosyl)imidazole-4-carboxylate + L-aspartate + ATP = (2S)-2-[5-amino-1-(5-phospho-beta-D-ribosyl)imidazole-4-carboxamido]succinate + ADP + phosphate + 2 H(+) [RHEA:22628]
Step 2 of 2: adenylosuccinate lyase (EC 4.3.2.2). Genes: purB (Mtc_1258, H8I9G7)
  (2S)-2-[5-amino-1-(5-phospho-beta-D-ribosyl)imidazole-4-carboxamido]succinate = 5-amino-1-(5-phospho-beta-D-ribosyl)imidazole-4-carboxamide + fumarate [RHEA:23920]
  N(6)-(1,2-dicarboxyethyl)-AMP = fumarate + AMP [RHEA:16853]

Sub-pathway: 5-formamido-1-(5-phospho-D-ribosyl)imidazole-4-carboxamide from 5-amino-1-(5-phospho-D-ribosyl)imidazole-4-carboxamide (formate route)
Step 1 of 1: formate--phosphoribosylaminoimidazolecarboxamide ligase (EC 6.3.4.23). Genes: purP (Mtc_2399, H8I6D2)
  5-amino-1-(5-phospho-beta-D-ribosyl)imidazole-4-carboxamide + formate + ATP = 5-formamido-1-(5-phospho-D-ribosyl)imidazole-4-carboxamide + ADP + phosphate [RHEA:24836]

Sub-pathway: IMP from 5-formamido-1-(5-phospho-D-ribosyl)imidazole-4-carboxamide
Step 1 of 1: IMP cyclohydrolase (EC 3.5.4.10). Genes: purO (Mtc_0844, H8IAD1)
  IMP + H2O = 5-formamido-1-(5-phospho-D-ribosyl)imidazole-4-carboxamide [RHEA:18445]

Sub-pathway: N(1)-(5-phospho-D-ribosyl)glycinamide from 5-phospho-alpha-D-ribose 1-diphosphate
Step 1 of 2: amidophosphoribosyltransferase (EC 2.4.2.14). Genes: purF (Mtc_2342, H8I4Y1)
  5-phospho-beta-D-ribosylamine + L-glutamate + diphosphate = 5-phospho-alpha-D-ribose 1-diphosphate + L-glutamine + H2O [RHEA:14905]
Step 2 of 2: phosphoribosylamine--glycine ligase (EC 6.3.4.13). Genes: purD (Mtc_0824, H8IAB1)
  5-phospho-beta-D-ribosylamine + glycine + ATP = N(1)-(5-phospho-beta-D-ribosyl)glycinamide + ADP + phosphate + H(+) [RHEA:17453]
